# Nucleotide metabolism > purines > catabolism > NSH1-NSH2 nucleoside hydrolase heterodimer

Organism: Populus trichocarpa
Source: MapMan bin assignment (PLAZA 5.0)

Nucleotide metabolism > purines > catabolism > NSH1-NSH2 nucleoside hydrolase heterodimer > component NSH1 (1):
- LOC7454915 (uridine nucleosidase 1)

Nucleotide metabolism > purines > catabolism > NSH1-NSH2 nucleoside hydrolase heterodimer > component NSH2 (1):
- LOC7469533 (probable uridine nucleosidase 2)

Identifier: 6.1.5.3
Parent bin: Nucleotide metabolism > purines > catabolism
Child terms with annotated genes: Nucleotide metabolism > purines > catabolism > NSH1-NSH2 nucleoside hydrolase heterodimer > component NSH1 (1); Nucleotide metabolism > purines > catabolism > NSH1-NSH2 nucleoside hydrolase heterodimer > component NSH2 (1)
